MapMan bin: RNA processing > pre-mRNA splicing > spliceosome assembly and disassembly > RNA helicase activities > RNA helicase (Prp22)
Species: Triticum turgidum
Database: MapMan bin assignment (PLAZA 5.0)
Identifier: 16.2.7.1.7
Parent bin: RNA processing > pre-mRNA splicing > spliceosome assembly and disassembly > RNA helicase activities

Genes assigned to this bin (2):
- TRITD7Av1G049460
- TRITD7Bv1G023200
